Protein pupylation in Corynebacterium suranareeae

Class: Protein modification. Proteins placed by automatic annotation (unreviewed entries).

Other members. Genes: pafA (N24_1585, A0A160PPB6)
